Alanine and Aspartate Metabolism in Tropicibacter multivorans CECT 7557
Subsystem of EMBL GEMs Tropicibacter multivorans CECT 7557, a genome-scale metabolic model of Tropicibacter multivorans CECT 7557. It holds 7 reactions and 12 genes.
The model file names no subsystems; reactions are grouped by the subsystem or pathway that their identifiers have in BiGG, VMH, KEGG or MetaCyc, so a group may be only a fragment of its pathway.

1. Alanine racemase, EC 5.1.1.1
   L-Alanine <-> D-Alanine  (cytosol)
   Genes: WP_058290943.1

2. D-Amino acid dehydrogenase, EC 1.4.99.1
   D-Alanine + FAD + H2O -> FADH2 + Ammonium + Pyruvate  (cytosol)
   Genes: WP_058290966.1

3. L-alanine transaminase, EC 2.6.1.2
   2-Oxoglutarate + L-Alanine <-> L-Glutamate + Pyruvate  (cytosol)
   Genes: WP_058291711.1 or WP_082626577.1

4. Aspartate transaminase, EC 2.6.1.1
   2-Oxoglutarate + L-Aspartate <-> L-Glutamate + Oxaloacetate  (cytosol)
   Genes: WP_058290139.1 or WP_058290240.1 or WP_058291001.1 or WP_058291259.1 or WP_058291560.1 or WP_058291711.1

5. E L-alanine-alpha-keto acid aminotransferase, EC 2.6.1.12
   L-Alanine + Oxaloacetate <-> L-Aspartate + Pyruvate  (cytosol)
   Genes: WP_058288519.1

6. L-aspartate oxidase, EC 1.4.3.2
   L-Aspartate + H2O + O2 -> Hydrogen peroxide + Ammonium + Oxaloacetate  (cytosol)
   Genes: WP_058288955.1

7. L-asparaginase, EC 3.5.1.38
   L-Asparagine + H2O -> L-Aspartate + Ammonium  (cytosol)
   Genes: WP_058289064.1

Genes: WP_058290943.1, WP_058291711.1, WP_082626577.1, WP_058289064.1, WP_058288955.1, WP_058290139.1, WP_058290240.1, WP_058291001.1, WP_058291259.1, WP_058291560.1, WP_058288519.1, WP_058290966.1